Citrate cycle (TCA cycle) - Pelolinea submarina
KEGG pathway psub00020
Organism: Pelolinea submarina (Prokaryotes > Bacteria > Chloroflexota > Pelolinea)
The steps and any description are KEGG's general ones. This genome's genes are matched to them by orthology.
Class: Metabolism > Carbohydrate metabolism

[Citrate cycle, first carbon oxidation, oxaloacetate => 2-oxoglutarate (module M00010, complete in this genome)]
1. Oxaloacetate + Acetyl-CoA <=> Citrate. Citrate + CoA <=> Acetyl-CoA + H2O + Oxaloacetate (R00351, EC 2.3.3.1). Catalysed by citrate synthase: Pelsub_P2843.
2. Citrate <=> Isocitrate. Citrate <=> cis-Aconitate + H2O (R01325, EC 4.2.1.3). Catalysed by aconitate hydratase A / 2-methylisocitrate dehydratase: Pelsub_P2846. Then: Isocitrate <=> cis-Aconitate + H2O (R01900, EC 4.2.1.3). Catalysed by aconitate hydratase A / 2-methylisocitrate dehydratase: Pelsub_P2846. Alternatively: Citrate <=> Isocitrate (R01324, EC 4.2.1.3). Catalysed by aconitate hydratase A / 2-methylisocitrate dehydratase: Pelsub_P2846.
3. Isocitrate => 2-Oxoglutarate. Isocitrate + NADP+ <=> Oxalosuccinate + NADPH + H+ (R01899, EC 1.1.1.42). Catalysed by isocitrate dehydrogenase: Pelsub_P2845. Then: Oxalosuccinate <=> 2-Oxoglutarate + CO2 (R00268, EC 1.1.1.42). Catalysed by isocitrate dehydrogenase: Pelsub_P2845. Alternatively: Isocitrate + NADP+ <=> 2-Oxoglutarate + CO2 + NADPH + H+ (R00267, EC 1.1.1.42). Catalysed by isocitrate dehydrogenase: Pelsub_P2845.

[Pyruvate oxidation, pyruvate => acetyl-CoA (module M00307, complete in this genome)]
1. Pyruvate + Thiamin diphosphate => 2-(alpha-Hydroxyethyl)thiamine diphosphate. Pyruvate + Thiamin diphosphate <=> 2-(alpha-Hydroxyethyl)thiamine diphosphate + CO2 (R00014, EC 1.2.4.1). Catalysed by pyruvate dehydrogenase E1 component subunit alpha: Pelsub_P2822; pyruvate dehydrogenase E1 component subunit beta: Pelsub_P2823.
2. 2-(alpha-Hydroxyethyl)thiamine diphosphate + Enzyme N6-(lipoyl)lysine <=> [Dihydrolipoyllysine-residue acetyltransferase] S-acetyldihydrolipoyllysine + Thiamin diphosphate (R03270, EC 1.2.4.1). Catalysed by pyruvate dehydrogenase E1 component subunit alpha: Pelsub_P2822; pyruvate dehydrogenase E1 component subunit beta: Pelsub_P2823.
3. [Dihydrolipoyllysine-residue acetyltransferase] S-acetyldihydrolipoyllysine <=> Acetyl-CoA + Enzyme N6-(dihydrolipoyl)lysine. Acetyl-CoA + Enzyme N6-(dihydrolipoyl)lysine <=> CoA + [Dihydrolipoyllysine-residue acetyltransferase] S-acetyldihydrolipoyllysine (R02569, EC 2.3.1.12). Catalysed by pyruvate dehydrogenase E2 component (dihydrolipoyllysine-residue acetyltransferase): Pelsub_P0236, Pelsub_P0922, Pelsub_P1378, Pelsub_P2824.
* Alternative to steps 1-3: Pyruvate => Acetyl-CoA. Pyruvate + CoA + NAD+ <=> Acetyl-CoA + CO2 + NADH + H+ (R00209, EC 1.2.1.104). Catalysed by pyruvate dehydrogenase E1 component subunit alpha: Pelsub_P2822; pyruvate dehydrogenase E1 component subunit beta: Pelsub_P2823; dihydrolipoyl dehydrogenase: Pelsub_P0052, Pelsub_P0152, Pelsub_P0235; pyruvate dehydrogenase E2 component (dihydrolipoyllysine-residue acetyltransferase): Pelsub_P0236, Pelsub_P0922, Pelsub_P1378, Pelsub_P2824. Alternatively: 2 Reduced ferredoxin + Acetyl-CoA + CO2 + 2 H+ <=> 2 Oxidized ferredoxin + Pyruvate + CoA (R01196, EC 1.2.7.1, 1.2.7.11). Catalysed by 2-oxoglutarate/2-oxoacid ferredoxin oxidoreductase subunit alpha: Pelsub_P0020, Pelsub_P1813; 2-oxoglutarate/2-oxoacid ferredoxin oxidoreductase subunit beta: Pelsub_P0021, Pelsub_P1812; pyruvate-ferredoxin/flavodoxin oxidoreductase: Pelsub_P0692. Alternatively: Pyruvate + CoA + Oxidized flavodoxin <=> Acetyl-CoA + CO2 + Reduced flavodoxin (R10866, EC 1.2.8.1). Catalysed by pyruvate-ferredoxin/flavodoxin oxidoreductase: Pelsub_P0692.
4. Enzyme N6-(dihydrolipoyl)lysine <=> Enzyme N6-(lipoyl)lysine. Enzyme N6-(dihydrolipoyl)lysine + NAD+ <=> Enzyme N6-(lipoyl)lysine + NADH + H+ (R07618, EC 1.8.1.4). Catalysed by dihydrolipoyl dehydrogenase: Pelsub_P0052, Pelsub_P0152, Pelsub_P0235.

[Citrate cycle (TCA cycle, Krebs cycle) (module M00009, partly present)]
1. Acetyl-CoA + Oxaloacetate <=> Citrate. Reaction R00351 (Pelsub_P2843), as in step 1 of module M00010.
2. Citrate <=> Isocitrate. Reaction R01325 (Pelsub_P2846), as in step 2 of module M00010. Then: Reaction R01900 (Pelsub_P2846), as in step 2 of module M00010. Alternatively: Reaction R01324 (Pelsub_P2846), as in step 2 of module M00010.
3. Isocitrate => 2-Oxoglutarate. Reaction R01899 (Pelsub_P2845), as in step 3 of module M00010. Then: Reaction R00268 (Pelsub_P2845), as in step 3 of module M00010. Alternatively: Reaction R00267 (Pelsub_P2845), as in step 3 of module M00010.
4. 2-Oxoglutarate + Enzyme N6-(lipoyl)lysine => [Dihydrolipoyllysine-residue succinyltransferase] S-succinyldihydrolipoyllysine. Reaction R00621 then R03316 or R01700. No gene is listed for this step.
5. [Dihydrolipoyllysine-residue succinyltransferase] S-succinyldihydrolipoyllysine <=> Succinyl-CoA + Enzyme N6-(dihydrolipoyl)lysine. Reaction R02570. No gene is listed for this step.
6. Enzyme N6-(dihydrolipoyl)lysine <=> Enzyme N6-(lipoyl)lysine. Reaction R07618 (Pelsub_P0052, Pelsub_P0152, Pelsub_P0235), as in step 4 of module M00307.
* Alternative to steps 4-5: 2-Oxoglutarate <=> Succinyl-CoA. 2 Reduced ferredoxin + Succinyl-CoA + CO2 + 2 H+ <=> 2 Oxidized ferredoxin + 2-Oxoglutarate + CoA (R01197, EC 1.2.7.11, 1.2.7.3). Catalysed by 2-oxoglutarate/2-oxoacid ferredoxin oxidoreductase subunit alpha: Pelsub_P0020, Pelsub_P1813; 2-oxoglutarate/2-oxoacid ferredoxin oxidoreductase subunit beta: Pelsub_P0021, Pelsub_P1812; 2-oxoglutarate ferredoxin oxidoreductase subunit delta: Pelsub_P0019; 2-oxoglutarate ferredoxin oxidoreductase subunit gamma: Pelsub_P0022.
7. Succinyl-CoA <=> Succinate. ATP + Succinate + CoA <=> ADP + Orthophosphate + Succinyl-CoA (R00405, EC 6.2.1.5). Catalysed by succinyl-CoA synthetase alpha subunit: Pelsub_P1953; succinyl-CoA synthetase beta subunit: Pelsub_P1954.
8. Succinate <=> Fumarate. Reaction R02164. No gene is listed for this step.
9. Fumarate <=> (S)-Malate. (S)-Malate <=> Fumarate + H2O (R01082, EC 4.2.1.2). Catalysed by fumarate hydratase, class I: Pelsub_P0845; fumarate hydratase subunit beta: Pelsub_P0844.
10. (S)-Malate => Oxaloacetate. Reaction R00342 or R00361. No gene is listed for this step.

[Modules complete in this genome]
* Citrate cycle, first carbon oxidation, oxaloacetate => 2-oxoglutarate (M00010)
* Pyruvate oxidation, pyruvate => acetyl-CoA (M00307)
